Lipoprotein biosynthesis (N-acyl transfer) in Desulfuromonas thiophila

Class: Protein modification. Proteins placed by automatic annotation (unreviewed entries).

Member: apolipoprotein N-acyltransferase (EC 2.3.1.269). Genes: lnt (SAMN05661003_1079, A0A1G7BR38)
  N-terminal S-1,2-diacyl-sn-glyceryl-L-cysteinyl-[lipoprotein] + a glycerophospholipid = N-acyl-S-1,2-diacyl-sn-glyceryl-L-cysteinyl-[lipoprotein] + a 2-acyl-sn-glycero-3-phospholipid + H(+) [RHEA:48228]
